One subsystem of KBase model GCF_000092465.1, a genome-scale metabolic model of Staphylothermus hellenicus DSM 12710: 10 reactions and 4 genes.
The model file names no subsystems; reactions are grouped by the subsystem or pathway that their identifiers have in BiGG, VMH, KEGG or MetaCyc, so a group may be only a fragment of its pathway.

reaction | equation | compartment | EC | gene rule | PMID
(R)-Mevalonate:NADP+ oxidoreductase (CoA acylating) | 2 NADPH + 2 H+ + HMG-CoA → 2 NADP + CoA + Mevalonic acid | cytosol | 1.1.1.34 | - | -
ATP:(R)-mevalonate 5-phosphotransferase | ATP + Mevalonic acid ⇌ ADP + H+ + 5-phosphomevalonate | cytosol | 2.7.1.36 | mvk [SHELL_RS02965] | -
ATP:(R)-5-phosphomevalonate phosphotransferase | ATP + H+ + 5-phosphomevalonate → ADP + 5-diphosphomevalonate | cytosol | 2.7.4.2 | - | -
ATP:(R)-5-diphosphomevalonate carboxy-lyase (adding ATP; isopentenyl-diphosphate-forming) | ATP + 5-diphosphomevalonate → ADP + Phosphate + CO2 + Isopentenyldiphosphate | cytosol | 4.1.1.33 | - | -
trans,trans-Farnesyl-diphosphate:isopentenyl-diphosphate farnesyltranstransferase | Isopentenyldiphosphate + Farnesyldiphosphate → PPi + H+ + Geranylgeranyl diphosphate | cytosol | 2.5.1.29 | SHELL_RS01545 | -
Isopentenyl-diphosphate delta3-delta2-isomerase | Isopentenyldiphosphate ⇌ DMAPP | cytosol | 5.3.3.2 | SHELL_RS01080 or fni [SHELL_RS08125] | -
Dimethylallyl-diphosphate:isopentenyl-diphosphate | Isopentenyldiphosphate + DMAPP → PPi + H+ + Geranyldiphosphate | cytosol | 2.5.1.1 | SHELL_RS01545 | -
Geranyl-diphosphate:isopentenyl-diphosphate geranyltrans-transferase | Isopentenyldiphosphate + Geranyldiphosphate → PPi + H+ + Farnesyldiphosphate | cytosol | 2.5.1.10 | SHELL_RS01545 | -
Undecaprenyl diphosphate synthase | 8 Isopentenyldiphosphate + Farnesyldiphosphate → 8 PPi + 8 H+ + Bactoprenyl diphosphate | cytosol | 2.5.1.31 | - | -
(2E,6E)-farnesyl-diphosphate:isopentenyl-diphosphate farnesyltranstransferase (adding 3 isopentenyl units) | 3 Isopentenyldiphosphate + Farnesyldiphosphate → 3 PPi + 3 H+ + all-trans-Hexaprenyl diphosphate | cytosol | 2.5.1.83 | - | -

Genes: SHELL_RS01545, SHELL_RS01080, fni, mvk

Subsystem: Terpenoid backbone biosynthesis